GMP biosynthesis via salvage pathway in Paracoccus alkenifer

Class: Purine metabolism. Proteins placed by automatic annotation (unreviewed entries).

Sub-pathway: GMP from guanine
Step 1 of 1: hypoxanthine phosphoribosyltransferase (EC 2.4.2.8); xanthine phosphoribosyltransferase (EC 2.4.2.22). Genes: gpt (SAMN04488075_1475, A0A1H6LM40)
  IMP + diphosphate = hypoxanthine + 5-phospho-alpha-D-ribose 1-diphosphate [RHEA:17973]
  GMP + diphosphate = guanine + 5-phospho-alpha-D-ribose 1-diphosphate [RHEA:25424]
  XMP + diphosphate = xanthine + 5-phospho-alpha-D-ribose 1-diphosphate [RHEA:10800]
